L-arginine biosynthesis in Mycobacterium gordonae

Class: Amino-acid biosynthesis. Proteins placed by automatic annotation (unreviewed entries).

Sub-pathway: N(2)-acetyl-L-ornithine from L-glutamate
Step 1 of 4: amino-acid N-acetyltransferase (EC 2.3.1.1); glutamate N-acetyltransferase (EC 2.3.1.35). Genes: argJ (AWC08_01760, A0A1X1VWQ6)
  L-glutamate + acetyl-CoA = N-acetyl-L-glutamate + CoA + H(+) [RHEA:24292]
  N(2)-acetyl-L-ornithine + L-glutamate = N-acetyl-L-glutamate + L-ornithine [RHEA:15349]
Step 2 of 4: acetylglutamate kinase (EC 2.7.2.8). Genes: argB (AWC08_01755, A0A1A6BFZ8)
  N-acetyl-L-glutamate + ATP = N-acetyl-L-glutamyl 5-phosphate + ADP [RHEA:14629]
Step 3 of 4: N-acetyl-gamma-glutamyl-phosphate reductase (EC 1.2.1.38). Genes: argC (AWC08_01765, A0A1X1VWU3)
  N-acetyl-L-glutamate 5-semialdehyde + phosphate + NADP(+) = N-acetyl-L-glutamyl 5-phosphate + NADPH + H(+) [RHEA:21588]
Step 4 of 4: acetylornithine transaminase (EC 2.6.1.11). Genes: argD (AWC08_01750, A0A1A6BG89)
  N(2)-acetyl-L-ornithine + 2-oxoglutarate = N-acetyl-L-glutamate 5-semialdehyde + L-glutamate [RHEA:18049]

Sub-pathway: carbamoyl phosphate from bicarbonate
Step 1 of 1: carbamoyl-phosphate synthase (glutamine-hydrolyzing) (EC 6.3.5.5). Genes: carA (AWC08_24025, A0A1A6BBA6)
  hydrogencarbonate + L-glutamine + 2 ATP + H2O = carbamoyl phosphate + L-glutamate + 2 ADP + phosphate + 2 H(+) [RHEA:18633]
  L-glutamine + H2O = L-glutamate + NH4(+) [RHEA:15889]
Step 1 of 1: carbamoyl-phosphate synthase (glutamine-hydrolyzing) (EC 6.3.5.5); carbamoyl-phosphate synthase (ammonia) (EC 6.3.4.16). Genes: carB (AWC08_24030, A0A1X1WIL8)
  hydrogencarbonate + L-glutamine + 2 ATP + H2O = carbamoyl phosphate + L-glutamate + 2 ADP + phosphate + 2 H(+) [RHEA:18633]
  hydrogencarbonate + NH4(+) + 2 ATP = carbamoyl phosphate + 2 ADP + phosphate + 2 H(+) [RHEA:18029]

Sub-pathway: L-arginine from L-ornithine and carbamoyl phosphate
Step 2 of 3: argininosuccinate synthase (EC 6.3.4.5). Genes: argG (AWC08_01735, A0A1A6BG49)
  L-citrulline + L-aspartate + ATP = 2-(N(omega)-L-arginino)succinate + AMP + diphosphate + H(+) [RHEA:10932]
Step 3 of 3: argininosuccinate lyase (EC 4.3.2.1). Genes: argH (AWC08_01730, A0A1A6BFS8)
  2-(N(omega)-L-arginino)succinate = fumarate + L-arginine [RHEA:24020]

Not placed at a step:
Other members. Genes: argR (AWC08_01740, A0A1A6BG91)
